Vancomycin resistance - Mycobacterium heckeshornense
KEGG pathway mhek01502
Organism: Mycobacterium heckeshornense (Prokaryotes > Bacteria > Actinomycetota > Mycobacterium)
Derived from the reference map by orthology, which does not show that the pathway is active here.
Class: Human Diseases > Drug resistance: antimicrobial

[Genes]
- lpqR (JMUB5695_00932): D-alanyl-D-alanine dipeptidase [K08641; EC 3.4.13.22]
- ddl (JMUB5695_03347): D-alanine--D-alanine ligase [K01921; EC 6.3.2.4]
- alr (JMUB5695_03797): alanine racemase [K01775; EC 5.1.1.1]
- murF (JMUB5695_02201): UDP-N-acetylmuramoyl-tripeptide--D-alanyl-D-alanine ligase [K01929; EC 6.3.2.10]
- mraY (JMUB5695_02202): phospho-N-acetylmuramoyl-pentapeptide-transferase [K01000; EC 2.7.8.13]
- murG (JMUB5695_02205): UDP-N-acetylglucosamine--N-acetylmuramyl-(pentapeptide) pyrophosphoryl-undecaprenol N-acetylglucosamine transferase [K02563; EC 2.4.1.227]
